EMBL GEMs Micromonospora rhizosphaerae DSM 45431: Glycerophospholipid metabolism
Organism: Micromonospora rhizosphaerae DSM 45431
87 reactions and 19 genes.
The model file names no subsystems; reactions are grouped by the subsystem or pathway that their identifiers have in BiGG, VMH, KEGG or MetaCyc, so a group may be only a fragment of its pathway.

1. 2-acyl-glycerophospho-ethanolamine acyltransferase (n-C14:1)
   2-Acyl-sn-glycero-3-phosphoethanolamine (n-C14:1) + ATP + Tetradecenoate (n-C14:1) → AMP + Phosphatidylethanolamine (ditetradec-7-enoyl, n-C14:1) + Diphosphate  (cytosol)
   Genes: WP_091344248.1 or WP_091346279.1

2. 2-acyl-glycerophospho-ethanolamine acyltransferase (n-C16:1)
   2-Acyl-sn-glycero-3-phosphoethanolamine (n-C16:1) + ATP + Hexadecenoate (n-C16:1) → AMP + Phosphatidylethanolamine (dihexadec-9enoyl, n-C16:1) + Diphosphate  (cytosol)
   Genes: WP_091344248.1 or WP_091346279.1

3. 2-acyl-glycerophospho-glycerol acyltransferase (n-C12:0)
   2-Acyl-sn-glycero-3-phosphoglycerol (n-C12:0) + ATP + Dodecanoate (n-C12:0) → AMP + Phosphatidylglycerol (didodecanoyl, n-C12:0) + Diphosphate  (cytosol)
   Genes: WP_091344248.1 or WP_091346279.1

4. 2-acyl-glycerophospho-glycerol acyltransferase (n-C14:0)
   2-Acyl-sn-glycero-3-phosphoglycerol (n-C14:0) + ATP + Tetradecanoate (n-C14:0) → AMP + Phosphatidylglycerol (ditetradecanoyl, n-C14:0) + Diphosphate  (cytosol)
   Genes: WP_091344248.1 or WP_091346279.1

5. 2-acyl-glycerophospho-glycerol acyltransferase (n-C14:1)
   2-Acyl-sn-glycero-3-phosphoglycerol (n-C14:1) + ATP + Tetradecenoate (n-C14:1) → AMP + Phosphatidylglycerol (ditetradec-7-enoyl, n-C14:1) + Diphosphate  (cytosol)
   Genes: WP_091344248.1 or WP_091346279.1

6. 2-acyl-glycerophospho-glycerol acyltransferase (n-C16:1)
   2-Acyl-sn-glycero-3-phosphoglycerol (n-C16:1) + ATP + Hexadecenoate (n-C16:1) → AMP + Phosphatidylglycerol (dihexadec-9-enoyl, n-C16:1) + Diphosphate  (cytosol)
   Genes: WP_091344248.1 or WP_091346279.1

7. Acyl-(acyl carrier protein):phosphate acyltransferase (C12:0)
   Dodecanoyl-ACP (n-C12:0ACP) + H+ + Phosphate → Acyl carrier protein + Dodecanoly-phosphate (n-C12:0)  (cytosol)
   Genes: WP_091339940.1

8. Acyl-phosphate:glycerol-3-phosphate acyltransferase (C12:0)
   Dodecanoly-phosphate (n-C12:0) + Glycerol 3-phosphate → 1-dodecanoyl-sn-glycerol 3-phosphate + H+ + Phosphate  (cytosol)

9. 1-tetradecanoyl-sn-glycerol 3-phosphate O-acyltransferase (n-C12:0), EC 2.3.1.51
   1-dodecanoyl-sn-glycerol 3-phosphate + Dodecanoyl-ACP (n-C12:0ACP) → Acyl carrier protein + 1,2-didodecanoyl-sn-glycerol 3-phosphate  (cytosol)
   Genes: WP_091343809.1

10. CDP-diacylglycerol synthetase (n-C12:0), EC 2.7.7.41
   CTP + H+ + 1,2-didodecanoyl-sn-glycerol 3-phosphate → CDP-1,2-didodecanoylglycerol + Diphosphate  (cytosol)
   Genes: WP_091340223.1

11. Phosphatidylserine syntase (n-C12:0), EC 2.7.8.8
   CDP-1,2-didodecanoylglycerol + L-Serine → CMP + H+ + Phosphatidylserine (didodecanoyl, n-C12:0)  (cytosol)
   Genes: WP_091350423.1

12. Phosphatidylserine decarboxylase (n-C12:0), EC 4.1.1.65
   H+ + Phosphatidylserine (didodecanoyl, n-C12:0) → CO2 + Phosphatidylethanolamine (didodecanoyl, n-C12:0)  (cytosol)
   Genes: WP_091347817.1

13. Acyl-(acyl carrier protein):phosphate acyltransferase (C14:0)
   H+ + Myristoyl-ACP (n-C14:0ACP) + Phosphate → Acyl carrier protein + Tetradecanoyl-phosphate (n-C14:0)  (cytosol)
   Genes: WP_091339940.1

14. Acyl-phosphate:glycerol-3-phosphate acyltransferase (C14:0)
   Glycerol 3-phosphate + Tetradecanoyl-phosphate (n-C14:0) → 1-tetradecanoyl-sn-glycerol 3-phosphate + H+ + Phosphate  (cytosol)

15. 1-tetradecanoyl-sn-glycerol 3-phosphate O-acyltransferase (n-C14:0), EC 2.3.1.51
   1-tetradecanoyl-sn-glycerol 3-phosphate + Myristoyl-ACP (n-C14:0ACP) → Acyl carrier protein + 1,2-ditetradecanoyl-sn-glycerol 3-phosphate  (cytosol)
   Genes: WP_091343809.1

16. CDP-diacylglycerol synthetase (n-C14:0), EC 2.7.7.41
   CTP + H+ + 1,2-ditetradecanoyl-sn-glycerol 3-phosphate → CDP-1,2-ditetradecanoylglycerol + Diphosphate  (cytosol)
   Genes: WP_091340223.1

17. Phosphatidylserine syntase (n-C14:0)
   CDP-1,2-ditetradecanoylglycerol + L-Serine → CMP + H+ + Phosphatidylserine (ditetradecanoyl, n-C14:0)  (cytosol)
   Genes: WP_091350423.1

18. Phosphatidylserine decarboxylase (n-C14:0)
   H+ + Phosphatidylserine (ditetradecanoyl, n-C14:0) → CO2 + Phosphatidylethanolamine (ditetradecanoyl, n-C14:0)  (cytosol)
   Genes: WP_091347817.1

19. Acyl-(acyl carrier protein):phosphate acyltransferase (C14:1)
   H+ + Phosphate + Cis-tetradec-7-enoyl-[acyl-carrier protein] (n-C14:1) → Acyl carrier protein + Tetradecanoyl-phosphate (n-C14:1)  (cytosol)
   Genes: WP_091339940.1

20. Acyl-phosphate:glycerol-3-phosphate acyltransferase (C14:1)
   Glycerol 3-phosphate + Tetradecanoyl-phosphate (n-C14:1) → 1-tetradec-7-enoyl-sn-glycerol 3-phosphate + H+ + Phosphate  (cytosol)

21. 1-tetradec-7-enoyl-sn-glycerol 3-phosphate O-acyltransferase (n-C14:1), EC 2.3.1.51
   1-tetradec-7-enoyl-sn-glycerol 3-phosphate + Cis-tetradec-7-enoyl-[acyl-carrier protein] (n-C14:1) → Acyl carrier protein + 1,2-ditetradec-7-enoyl-sn-glycerol 3-phosphate  (cytosol)
   Genes: WP_091343809.1

22. Acyl-(acyl carrier protein):phosphate acyltransferase (C16:0)
   H+ + Palmitoyl-ACP (n-C16:0ACP) + Phosphate → Acyl carrier protein + Hexadecanoyl-phosphate (n-C16:0)  (cytosol)
   Genes: WP_091339940.1

23. Acyl-phosphate:glycerol-3-phosphate acyltransferase (C16:0)
   Glycerol 3-phosphate + Hexadecanoyl-phosphate (n-C16:0) → 1-hexadecanoyl-sn-glycerol 3-phosphate + H+ + Phosphate  (cytosol)

24. 1-hexadecanoyl-sn-glycerol 3-phosphate O-acyltransferase (n-C16:0), EC 2.3.1.51
   1-hexadecanoyl-sn-glycerol 3-phosphate + Palmitoyl-ACP (n-C16:0ACP) → Acyl carrier protein + 1,2-dihexadecanoyl-sn-glycerol 3-phosphate  (cytosol)
   Genes: WP_091343809.1 or WP_091346281.1 or WP_091347901.1

25. CDP-diacylglycerol synthetase (n-C16:0), EC 2.7.7.41
   CTP + H+ + 1,2-dihexadecanoyl-sn-glycerol 3-phosphate → CDP-1,2-dihexadecanoylglycerol + Diphosphate  (cytosol)
   Genes: WP_091340072.1 or WP_091340223.1

26. Phosphatidylglycerol synthase (n-C16:0), EC 2.7.8.5
   CDP-1,2-dihexadecanoylglycerol + Glycerol 3-phosphate → CMP + H+ + Phosphatidylglycerophosphate (dihexadecanoyl, n-C16:0)  (cytosol)
   Genes: WP_091340296.1 or WP_091344022.1

27. Phosphatidylserine syntase (n-C16:0), EC 2.7.8.8
   CDP-1,2-dihexadecanoylglycerol + L-Serine → CMP + H+ + Phosphatidylserine (dihexadecanoyl, n-C16:0)  (cytosol)
   Genes: WP_091350423.1

28. Phosphatidylserine decarboxylase (n-C16:0), EC 4.1.1.65
   H+ + Phosphatidylserine (dihexadecanoyl, n-C16:0) → CO2 + Phosphatidylethanolamine (dihexadecanoyl, n-C16:0)  (cytosol)
   Genes: WP_091347817.1

29. Acyl-(acyl carrier protein):phosphate acyltransferase (C16:1)
   H+ + Cis-hexadec-9-enoyl-[acyl-carrier protein] (n-C16:1) + Phosphate → Acyl carrier protein + Hexadecanoyl-phosphate (n-C16:1)  (cytosol)
   Genes: WP_091339940.1

30. Acyl-phosphate:glycerol-3-phosphate acyltransferase (C16:1)
   Glycerol 3-phosphate + Hexadecanoyl-phosphate (n-C16:1) → 1-hexadec-9-enoyl-sn-glycerol 3-phosphate + H+ + Phosphate  (cytosol)

31. 1-hexadec-7-enoyl-sn-glycerol 3-phosphate O-acyltransferase (n-C16:1), EC 2.3.1.51
   1-hexadec-9-enoyl-sn-glycerol 3-phosphate + Cis-hexadec-9-enoyl-[acyl-carrier protein] (n-C16:1) → Acyl carrier protein + 1,2-dihexadec-9-enoyl-sn-glycerol 3-phosphate  (cytosol)
   Genes: WP_091343809.1 or WP_091347901.1

32. CDP-diacylglycerol synthetase (n-C16:1), EC 2.7.7.41
   CTP + H+ + 1,2-dihexadec-9-enoyl-sn-glycerol 3-phosphate → CDP-1,2-dihexadec-9-enoylglycerol + Diphosphate  (cytosol)
   Genes: WP_091340223.1

33. CDP-Diacylglycerol pyrophostatase (n-C16:1), EC 3.6.1.26
   CDP-1,2-dihexadec-9-enoylglycerol + H2O → CMP + 2 H+ + 1,2-dihexadec-9-enoyl-sn-glycerol 3-phosphate  (cytosol)

34. Acyl-(acyl carrier protein):phosphate acyltransferase (C18:0)
   H+ + Octadecanoyl-ACP (n-C18:0ACP) + Phosphate → Acyl carrier protein + Octadecanoyl-phosphate (n-C18:0)  (cytosol)
   Genes: WP_091339940.1

35. Acyl-phosphate:glycerol-3-phosphate acyltransferase (C18:0)
   Glycerol 3-phosphate + Octadecanoyl-phosphate (n-C18:0) → 1-octadecanoyl-sn-glycerol 3-phosphate + H+ + Phosphate  (cytosol)

36. 1-octadecanoyl-sn-glycerol 3-phosphate O-acyltransferase (n-C18:0), EC 2.3.1.51
   1-octadecanoyl-sn-glycerol 3-phosphate + Octadecanoyl-ACP (n-C18:0ACP) → Acyl carrier protein + 1,2-dioctadecanoyl-sn-glycerol 3-phosphate  (cytosol)
   Genes: WP_091343809.1 or WP_091347901.1

37. CDP-diacylglycerol synthetase (n-C18:0), EC 2.7.7.41
   CTP + H+ + 1,2-dioctadecanoyl-sn-glycerol 3-phosphate → CDP-1,2-dioctadecanoylglycerol + Diphosphate  (cytosol)
   Genes: WP_091340223.1

38. Phosphatidylserine syntase (n-C18:0), EC 2.7.8.8
   CDP-1,2-dioctadecanoylglycerol + L-Serine → CMP + H+ + Phosphatidylserine (dioctadecanoyl, n-C18:0)  (cytosol)
   Genes: WP_091350423.1

39. Phosphatidylserine decarboxylase (n-C18:0), EC 4.1.1.65
   H+ + Phosphatidylserine (dioctadecanoyl, n-C18:0) → CO2 + Phosphatidylethanolamine (dioctadecanoyl, n-C18:0)  (cytosol)
   Genes: WP_091347817.1

40. Acyl-(acyl carrier protein):phosphate acyltransferase (C18:1)
   H+ + Cis-octadec-11-enoyl-[acyl-carrier protein] (n-C18:1) + Phosphate → Acyl carrier protein + Octadecanoyl-phosphate (n-C18:1)  (cytosol)
   Genes: WP_091339940.1

41. Acyl-phosphate:glycerol-3-phosphate acyltransferase (C18:1)
   Glycerol 3-phosphate + Octadecanoyl-phosphate (n-C18:1) → 1-octadec-11-enoyl-sn-glycerol 3-phosphate + H+ + Phosphate  (cytosol)

42. 1-octadec-7-enoyl-sn-glycerol 3-phosphate O-acyltransferase (n-C18:1), EC 2.3.1.51
   1-octadec-11-enoyl-sn-glycerol 3-phosphate + Cis-octadec-11-enoyl-[acyl-carrier protein] (n-C18:1) → Acyl carrier protein + 1,2-dioctadec-11-enoyl-sn-glycerol 3-phosphate  (cytosol)
   Genes: WP_091343809.1 or WP_091347901.1

43. CDP-diacylglycerol synthetase (n-C18:1), EC 2.7.7.41
   CTP + H+ + 1,2-dioctadec-11-enoyl-sn-glycerol 3-phosphate → CDP-1,2-dioctadec-11-enoylglycerol + Diphosphate  (cytosol)
   Genes: WP_091340223.1

44. Phosphatidylserine syntase (n-C18:1), EC 2.7.8.8
   CDP-1,2-dioctadec-11-enoylglycerol + L-Serine → CMP + H+ + Phosphatidylserine (dioctadec-11-enoyl, n-C18:1)  (cytosol)
   Genes: WP_091350423.1

45. Phosphatidylserine decarboxylase (n-C18:1), EC 4.1.1.65
   H+ + Phosphatidylserine (dioctadec-11-enoyl, n-C18:1) → CO2 + Phosphatidylethanolamine (dioctadec-11-enoyl, n-C18:1)  (cytosol)
   Genes: WP_091347817.1

46. Diacylglycerol kinase (n-C14:0)
   1,2-Diacyl-sn-glycerol (ditetradecanoyl, n-C14:0) + ATP → ADP + H+ + 1,2-ditetradecanoyl-sn-glycerol 3-phosphate  (cytosol)
   Genes: WP_091347453.1

47. Diacylglycerol kinase (n-C14:1)
   1,2-Diacyl-sn-glycerol (ditetradec-7-enoyl, n-C14:1) + ATP → ADP + H+ + 1,2-ditetradec-7-enoyl-sn-glycerol 3-phosphate  (cytosol)
   Genes: WP_091347453.1

48. Diacylglycerol kinase (n-C16:0), EC 2.7.1.107
   1,2-Diacyl-sn-glycerol (dihexadecanoyl, n-C16:0) + ATP → ADP + H+ + 1,2-dihexadecanoyl-sn-glycerol 3-phosphate  (cytosol)
   Genes: WP_091347453.1

49. Diacylglycerol kinase (n-C18:1)
   1,2-Diacyl-sn-glycerol (dioctadec-11-enoyl, n-C18:1) + ATP → ADP + H+ + 1,2-dioctadec-11-enoyl-sn-glycerol 3-phosphate  (cytosol)
   Genes: WP_091347453.1

50. Lysophospholipase L2 (2-acylglycerophosphoethanolamine, n-C16:0), EC 3.1.1.5
   2-Acyl-sn-glycero-3-phosphoethanolamine (n-C16:0) + H2O → Sn-Glycero-3-phosphoethanolamine + H+ + Hexadecanoate (n-C16:0)  (cytosol)
   Genes: WP_091346797.1

51. Glycerophosphodiester phosphodiesterase (Glycerophosphoethanolamine), EC 3.1.4.46
   Sn-Glycero-3-phosphoethanolamine + H2O → Ethanolamine + Glycerol 3-phosphate + H+  (cytosol)
   Genes: WP_091336714.1 or WP_091343807.1

52. Glycerol-3-phosphate dehydrogenase (NAD), EC 1.1.1.94
   Glycerol 3-phosphate + NAD+ ⇌ Dihydroxyacetone phosphate + H+ + NADH  (cytosol)
   Genes: WP_091339894.1 or WP_091347935.1

53. 2-acyl-glycerophospho-ethanolamine acyltransferase (n-C16:0), EC 2.3.1.40
   2-Acyl-sn-glycero-3-phosphoethanolamine (n-C16:0) + ATP + Hexadecanoate (n-C16:0) → AMP + Phosphatidylethanolamine (dihexadecanoyl, n-C16:0) + Diphosphate  (cytosol)
   Genes: WP_091344248.1 or WP_091346279.1

54. 2-acyl-glycerophospho-glycerol acyltransferase (n-C16:0)
   2-Acyl-sn-glycero-3-phosphoglycerol (n-C16:0) + ATP + Hexadecanoate (n-C16:0) → AMP + Phosphatidylglycerol (dihexadecanoyl, n-C16:0) + Diphosphate  (cytosol)
   Genes: WP_091344248.1 or WP_091346279.1

55. Lysophospholipase L2 (2-acylglycerophosphoethanolamine, n-C18:0), EC 3.1.1.5
   2-Acyl-sn-glycero-3-phosphoethanolamine (n-C18:0) + H2O → Sn-Glycero-3-phosphoethanolamine + H+ + Octadecanoate (n-C18:0)  (cytosol)
   Genes: WP_091346797.1

56. 2-acyl-glycerophospho-ethanolamine acyltransferase (n-C18:0), EC 2.3.1.40
   2-Acyl-sn-glycero-3-phosphoethanolamine (n-C18:0) + ATP + Octadecanoate (n-C18:0) → AMP + Phosphatidylethanolamine (dioctadecanoyl, n-C18:0) + Diphosphate  (cytosol)
   Genes: WP_091344248.1 or WP_091346279.1

57. 2-acyl-glycerophospho-glycerol acyltransferase (n-C18:0)
   2-Acyl-sn-glycero-3-phosphoglycerol (n-C18:0) + ATP + Octadecanoate (n-C18:0) → AMP + Phosphatidylglycerol (dioctadecanoyl, n-C18:0) + Diphosphate  (cytosol)
   Genes: WP_091344248.1 or WP_091346279.1

58. Lysophospholipase L2 (2-acylglycerophosphoethanolamine, n-C18:1)
   2-Acyl-sn-glycero-3-phosphoethanolamine (n-C18:1) + H2O → Sn-Glycero-3-phosphoethanolamine + H+ + Octadecenoate (n-C18:1)  (cytosol)

59. 2-acyl-glycerophospho-ethanolamine acyltransferase (n-C18:1)
   2-Acyl-sn-glycero-3-phosphoethanolamine (n-C18:1) + ATP + Octadecenoate (n-C18:1) → AMP + Phosphatidylethanolamine (dioctadec-11-enoyl, n-C18:1) + Diphosphate  (cytosol)
   Genes: WP_091344248.1 or WP_091346279.1

60. 2-acyl-glycerophospho-glycerol acyltransferase (n-C18:1)
   2-Acyl-sn-glycero-3-phosphoglycerol (n-C18:1) + ATP + Octadecenoate (n-C18:1) → AMP + Phosphatidylglycerol (dioctadec-11-enoyl, n-C18:1) + Diphosphate  (cytosol)
   Genes: WP_091344248.1 or WP_091346279.1

61. Phosphatidate phosphatase (periplasmic, n-C14:0)
   H2O + 1,2-ditetradecanoyl-sn-glycerol 3-phosphate → 1,2-Diacyl-sn-glycerol (ditetradecanoyl, n-C14:0) + Phosphate  (periplasm)

62. Phosphatidate phosphatase (periplasmic, n-C14:1)
   H2O + 1,2-ditetradec-7-enoyl-sn-glycerol 3-phosphate → 1,2-Diacyl-sn-glycerol (ditetradec-7-enoyl, n-C14:1) + Phosphate  (periplasm)

63. Phosphatidate phosphatase (periplasmic, n-C18:1)
   H2O + 1,2-dioctadec-11-enoyl-sn-glycerol 3-phosphate → 1,2-Diacyl-sn-glycerol (dioctadec-11-enoyl, n-C18:1) + Phosphate  (periplasm)

64. Phosphatidylglycerol phosphate phosphatase (periplasm, n-C16:0), EC 3.1.3.27
   H2O + Phosphatidylglycerophosphate (dihexadecanoyl, n-C16:0) → Phosphatidylglycerol (dihexadecanoyl, n-C16:0) + Phosphate  (periplasm)

65. Cardiolipin synthase (periplasmic, n-C16:0)
   2 Phosphatidylglycerol (dihexadecanoyl, n-C16:0) ⇌ Cardiolipin (tetrahexadecanoyl, n-C16:0) + Glycerol  (periplasm)
   Genes: WP_091341312.1

66. Cardiolipin hydrolase (periplasm, n-C16:0)
   Cardiolipin (tetrahexadecanoyl, n-C16:0) + H2O → H+ + 1,2-dihexadecanoyl-sn-glycerol 3-phosphate + Phosphatidylglycerol (dihexadecanoyl, n-C16:0)  (periplasm)

67. Phosphatidate phosphatase (periplasmic, n-C16:0), EC 3.1.3.4
   H2O + 1,2-dihexadecanoyl-sn-glycerol 3-phosphate → 1,2-Diacyl-sn-glycerol (dihexadecanoyl, n-C16:0) + Phosphate  (periplasm)

68. Phospholipase A1 (phosphatidylglycerol, n-C16:0) (periplasm)
   H2O + Phosphatidylglycerol (dihexadecanoyl, n-C16:0) → 2-Acyl-sn-glycero-3-phosphoglycerol (n-C16:0) + H+ + Hexadecanoate (n-C16:0)  (periplasm)

69. Phospholipase A1 (phosphatidylethanolamine, n-C14:1) (periplasm)
   H2O + Phosphatidylethanolamine (ditetradec-7-enoyl, n-C14:1) → 2-Acyl-sn-glycero-3-phosphoethanolamine (n-C14:1) + H+ + Tetradecenoate (n-C14:1)  (periplasm)

70. Phospholipase A1 (phosphatidylethanolamine, n-C16:0) (periplasm), EC 3.1.1.32
   H2O + Phosphatidylethanolamine (dihexadecanoyl, n-C16:0) → 2-Acyl-sn-glycero-3-phosphoethanolamine (n-C16:0) + H+ + Hexadecanoate (n-C16:0)  (periplasm)

71. Phospholipase A1 (phosphatidylethanolamine, n-C16:1) (periplasm)
   H2O + Phosphatidylethanolamine (dihexadec-9enoyl, n-C16:1) → 2-Acyl-sn-glycero-3-phosphoethanolamine (n-C16:1) + H+ + Hexadecenoate (n-C16:1)  (periplasm)

72. Phospholipase A1 (phosphatidylethanolamine, n-C18:0) (periplasm), EC 3.1.1.32
   H2O + Phosphatidylethanolamine (dioctadecanoyl, n-C18:0) → 2-Acyl-sn-glycero-3-phosphoethanolamine (n-C18:0) + H+ + Octadecanoate (n-C18:0)  (periplasm)

73. Phospholipase A1 (phosphatidylethanolamine, n-C18:1) (periplasm)
   H2O + Phosphatidylethanolamine (dioctadec-11-enoyl, n-C18:1) → 2-Acyl-sn-glycero-3-phosphoethanolamine (n-C18:1) + H+ + Octadecenoate (n-C18:1)  (periplasm)

74. Phospholipase A1 (phosphatidylglycerol, n-C12:0) (periplasm)
   H2O + Phosphatidylglycerol (didodecanoyl, n-C12:0) → 2-Acyl-sn-glycero-3-phosphoglycerol (n-C12:0) + Dodecanoate (n-C12:0) + H+  (periplasm)

75. Phospholipase A1 (phosphatidylglycerol, n-C14:0) (periplasm)
   H2O + Phosphatidylglycerol (ditetradecanoyl, n-C14:0) → 2-Acyl-sn-glycero-3-phosphoglycerol (n-C14:0) + H+ + Tetradecanoate (n-C14:0)  (periplasm)

76. Phospholipase A1 (phosphatidylglycerol, n-C14:1) (periplasm)
   H2O + Phosphatidylglycerol (ditetradec-7-enoyl, n-C14:1) → 2-Acyl-sn-glycero-3-phosphoglycerol (n-C14:1) + H+ + Tetradecenoate (n-C14:1)  (periplasm)

77. Phospholipase A1 (phosphatidylglycerol, n-C16:1) (periplasm)
   H2O + Phosphatidylglycerol (dihexadec-9-enoyl, n-C16:1) → 2-Acyl-sn-glycero-3-phosphoglycerol (n-C16:1) + H+ + Hexadecenoate (n-C16:1)  (periplasm)

78. Phospholipase A1 (phosphatidylglycerol, n-C18:0) (periplasm)
   H2O + Phosphatidylglycerol (dioctadecanoyl, n-C18:0) → 2-Acyl-sn-glycero-3-phosphoglycerol (n-C18:0) + H+ + Octadecanoate (n-C18:0)  (periplasm)

79. Phospholipase A1 (phosphatidylglycerol, n-C18:1) (periplasm)
   H2O + Phosphatidylglycerol (dioctadec-11-enoyl, n-C18:1) → 2-Acyl-sn-glycero-3-phosphoglycerol (n-C18:1) + H+ + Octadecenoate (n-C18:1)  (periplasm)

80. Phospholipase A2 (phosphatidate, n-C14:1) (periplasm), EC 3.1.1.4
   H2O + 1,2-ditetradec-7-enoyl-sn-glycerol 3-phosphate → 1-tetradec-7-enoyl-sn-glycerol 3-phosphate + H+ + Tetradecenoate (n-C14:1)  (periplasm)

81. Lysophospholipase L1 (2-acylglycerophosphotidate, n-C14:1) (periplasm), EC 3.1.1.5
   1-tetradec-7-enoyl-sn-glycerol 3-phosphate + H2O → Glycerol 3-phosphate + H+ + Tetradecenoate (n-C14:1)  (periplasm)

82. Phospholipase A2 (phosphatidate, n-C16:1) (periplasm)
   H2O + 1,2-dihexadec-9-enoyl-sn-glycerol 3-phosphate → 1-hexadec-9-enoyl-sn-glycerol 3-phosphate + H+ + Hexadecenoate (n-C16:1)  (periplasm)

83. Lysophospholipase L1 (2-acylglycerophosphotidate, n-C16:1) (periplasm)
   1-hexadec-9-enoyl-sn-glycerol 3-phosphate + H2O → Glycerol 3-phosphate + H+ + Hexadecenoate (n-C16:1)  (periplasm)

84. Phospholipase A2 (phosphatidylethanolamine, n-C12:0) (periplasm)
   H2O + Phosphatidylethanolamine (didodecanoyl, n-C12:0) → 1-Acyl-sn-glycero-3-phosphoethanolamine (n-C12:0) + Dodecanoate (n-C12:0) + H+  (periplasm)

85. Lysophospholipase L1 (2-acylglycerophosphoethanolamine, n-C12:0) (periplasm)
   1-Acyl-sn-glycero-3-phosphoethanolamine (n-C12:0) + H2O → Dodecanoate (n-C12:0) + Sn-Glycero-3-phosphoethanolamine + H+  (periplasm)

86. Phospholipase A2 (phosphatidylethanolamine, n-C14:0) (periplasm)
   H2O + Phosphatidylethanolamine (ditetradecanoyl, n-C14:0) → 1-Acyl-sn-glycero-3-phosphoethanolamine (n-C14:0) + H+ + Tetradecanoate (n-C14:0)  (periplasm)

87. Lysophospholipase L1 (2-acylglycerophosphoethanolamine, n-C14:0) (periplasm)
   1-Acyl-sn-glycero-3-phosphoethanolamine (n-C14:0) + H2O → Sn-Glycero-3-phosphoethanolamine + H+ + Tetradecanoate (n-C14:0)  (periplasm)

Genes: WP_091344248.1, WP_091346279.1, WP_091339940.1, WP_091343809.1, WP_091346281.1, WP_091347901.1, WP_091341312.1, WP_091347453.1, WP_091340223.1, WP_091340072.1, WP_091339894.1, WP_091347935.1, WP_091336714.1, WP_091343807.1, WP_091346797.1, WP_091340296.1, WP_091344022.1, WP_091347817.1, WP_091350423.1